Organism: Gossypium lobatum. Proteins placed by automatic annotation (unreviewed entries).

Sub-pathway: lanosterol from farnesyl diphosphate
Step 2 of 3: squalene monooxygenase (EC 1.14.14.17). Genes: Golob_021482 (A0A7J8LDM4), Golob_021483 (A0A7J8LDM5), Golob_022037 (A0A7J8LFC5), Golob_022643 (A0A7J8LH45), Golob_027230 (A0A7J8LXL7), Golob_017835 (A0A7J8M8D5), Golob_010839 (A0A7J8MMP0), Golob_005227 (A0A7J8MSH8), Golob_002986 (A0A7J8N750)
  squalene + reduced [NADPH--hemoprotein reductase] + O2 = (S)-2,3-epoxysqualene + oxidized [NADPH--hemoprotein reductase] + H2O + H(+) [RHEA:25282]

Pathway: lanosterol biosynthesis (terpene metabolism) in Gossypium lobatum.
